L-lysine degradation via saccharopine pathway in Octadecabacter arcticus 238

Class: Amino-acid degradation. Proteins placed by automatic annotation (unreviewed entries).

Sub-pathway: glutaryl-CoA from L-lysine
Step 6 of 6: dihydrolipoyllysine-residue succinyltransferase (EC 2.3.1.61). Genes: sucB (OA238_c04170, M9RFY3)
  N(6)-[(R)-dihydrolipoyl]-L-lysyl-[protein] + succinyl-CoA = N(6)-[(R)-S(8)-succinyldihydrolipoyl]-L-lysyl-[protein] + CoA [RHEA:15213]
